A KEGG organism pathway
Organism: Granulicatella adiacens (Prokaryotes > Bacteria > Bacilli > Granulicatella)
Projected from a reference pathway through KEGG orthologs, so not all of it need apply to this organism.
Only part of this genome's gene assignments is listed here.

## Reactions
* 3-Oxohexanoyl-CoA <=> Butanoyl-CoA + Acetyl-CoA. Acetyl-CoA + Butanoyl-CoA <=> CoA + 3-Oxohexanoyl-CoA (R01177, EC 2.3.1.9). Catalysed by acetyl-CoA C-acetyltransferase: K8O88_02860.
* Acetoacetyl-CoA <=> Acetyl-CoA. 2 Acetyl-CoA <=> CoA + Acetoacetyl-CoA (R00238, EC 2.3.1.9). Catalysed by acetyl-CoA C-acetyltransferase: K8O88_02860.
* Primary alcohol <=> Aldehyde. Primary alcohol + NAD+ <=> Aldehyde + NADH + H+ (R00623, EC 1.1.1.1). Catalysed by acetaldehyde dehydrogenase / alcohol dehydrogenase: adhE (K8O88_09295).

The pathway described above: Fatty acid degradation - Granulicatella adiacens
KEGG pathway gad00071
Class: Metabolism > Lipid metabolism
